Organism: Shouchella lonarensis. Proteins placed by automatic annotation (unreviewed entries).

Sub-pathway: L-kynurenine from L-tryptophan
Step 1 of 2: tryptophan 2,3-dioxygenase (EC 1.13.11.11). Genes: kynA (SAMN05421737_103192, A0A1G6HCL5)
  L-tryptophan + O2 = N-formyl-L-kynurenine [RHEA:24536]
Step 2 of 2: arylformamidase (EC 3.5.1.9). Genes: kynB (SAMN05421737_103191, A0A1G6HF23)
  N-formyl-L-kynurenine + H2O = L-kynurenine + formate + H(+) [RHEA:13009]

Pathway: L-tryptophan degradation via kynurenine pathway (amino-acid degradation) in Shouchella lonarensis.
